A KEGG organism pathway
Organism: Novosphingobium sp. PP1Y (Prokaryotes > Bacteria > Alphaproteobacteria > Novosphingobium)
Derived from the reference map by orthology, which does not show that the pathway is active here.

## Reaction sequence 1 (genes listed for only part of it)
(1) Acetyl-CoA <=> Acetoacetyl-CoA. 2 Acetyl-CoA <=> CoA + Acetoacetyl-CoA (R00238, EC 2.3.1.9). Catalysed by acetyl-CoA C-acetyltransferase: PP1Y_AT27433, PP1Y_AT29734, PP1Y_AT31387, PP1Y_AT31984.
(2) Acetoacetyl-CoA + Acetyl-CoA => (S)-3-Hydroxy-3-methylglutaryl-CoA. Reaction R01978. No gene is listed for this step.
(3) (S)-3-Hydroxy-3-methylglutaryl-CoA => Acetoacetate + Acetyl-CoA. (S)-3-Hydroxy-3-methylglutaryl-CoA <=> Acetyl-CoA + Acetoacetate (R01360, EC 4.1.3.4). Catalysed by hydroxymethylglutaryl-CoA lyase: PP1Y_AT10434, PP1Y_Mpl7243.
(4) Acetoacetate <=> (R)-3-Hydroxybutanoate. (R)-3-Hydroxybutanoate + NAD+ <=> Acetoacetate + NADH + H+ (R01361, EC 1.1.1.30). Catalysed by 3-hydroxybutyrate dehydrogenase: PP1Y_AT34960.
(5) From the product of step 3: Acetoacetate => Acetone. Reaction R01366. No gene is listed for this step.

## Further reactions
* Succinate semialdehyde => Succinate. Succinate semialdehyde + NAD+ + H2O <=> Succinate + NADH + H+ (R00713, EC 1.2.1.16). Catalysed by succinate-semialdehyde dehydrogenase / glutarate-semialdehyde dehydrogenase: PP1Y_AT11795, PP1Y_AT15518, PP1Y_AT31768, PP1Y_AT4347, PP1Y_Mpl4119.
* Succinate semialdehyde => Succinate. Succinate semialdehyde + NADP+ + H2O <=> Succinate + NADPH + H+ (R00714, EC 1.2.1.16, 1.2.1.79). Catalysed by succinate-semialdehyde dehydrogenase / glutarate-semialdehyde dehydrogenase: PP1Y_AT11795, PP1Y_AT15518, PP1Y_AT31768, PP1Y_AT4347, PP1Y_Mpl4119.
* Acetoacetate <=> Acetoacetyl-CoA. Succinyl-CoA + Acetoacetate <=> Succinate + Acetoacetyl-CoA (R00410, EC 2.8.3.5). Catalysed by 3-oxoacid CoA-transferase subunit A: PP1Y_AT4206; 3-oxoacid CoA-transferase subunit B: PP1Y_AT4209.
* Succinate <=> Fumarate. Quinone + Succinate <=> Hydroquinone + Fumarate (R02164, EC 1.3.5.1). Catalysed by succinate dehydrogenase flavoprotein subunit: PP1Y_AT30672; succinate dehydrogenase iron-sulfur subunit: PP1Y_AT21737; succinate dehydrogenase cytochrome b subunit: PP1Y_AT30692; succinate dehydrogenase membrane anchor subunit: PP1Y_AT30686.
* (R)-Malate <=> Pyruvate. (R)-Malate + NAD+ <=> Pyruvate + CO2 + NADH + H+ (R00215, EC 1.1.1.83). Catalysed by tartrate dehydrogenase/decarboxylase / D-malate dehydrogenase: PP1Y_AT16065, PP1Y_AT31145, PP1Y_Mpl4131.
* Pyruvate => (S)-2-Acetolactate. (S)-2-Acetolactate + CO2 <=> 2 Pyruvate (R00226, EC 2.2.1.6). Catalysed by acetolactate synthase I/II/III large subunit: PP1Y_AT24676, PP1Y_AT27738, PP1Y_Mpl8265; acetolactate synthase I/III small subunit: PP1Y_AT24673.
* Pyruvate => Acetyl-CoA. 2 Reduced ferredoxin + Acetyl-CoA + CO2 + 2 H+ <=> 2 Oxidized ferredoxin + Pyruvate + CoA (R01196, EC 1.2.7.1, 1.2.7.11). Catalysed by 2-oxoglutarate/2-oxoacid ferredoxin oxidoreductase subunit alpha: PP1Y_AT30563; 2-oxoglutarate/2-oxoacid ferredoxin oxidoreductase subunit beta: PP1Y_AT30556; pyruvate-ferredoxin/flavodoxin oxidoreductase: PP1Y_AT22962.
* Butanal => Butanoyl-CoA. Butanal + CoA + NAD+ <=> Butanoyl-CoA + NADH + H+ (R01172, EC 1.2.1.10, 1.2.1.87). Catalysed by acetaldehyde dehydrogenase: PP1Y_AT15707, PP1Y_AT31583, PP1Y_Mpl3112; acetaldehyde/propanal dehydrogenase: PP1Y_AT32733.
* Crotonoyl-CoA <=> (S)-3-Hydroxybutanoyl-CoA. (S)-3-Hydroxybutanoyl-CoA <=> Crotonoyl-CoA + H2O (R03026, EC 4.2.1.17). Catalysed by enoyl-CoA hydratase: PP1Y_AT20327.
* (S)-3-Hydroxybutanoyl-CoA <=> Acetoacetyl-CoA. (S)-3-Hydroxybutanoyl-CoA + NAD+ <=> Acetoacetyl-CoA + NADH + H+ (R01975, EC 1.1.1.35). Catalysed by 3-hydroxyacyl-CoA dehydrogenase: PP1Y_AT12611, PP1Y_AT34666, PP1Y_Mpl8350.
* (S)-3-Hydroxybutanoyl-CoA <=> Acetoacetyl-CoA. (S)-3-Hydroxybutanoyl-CoA + NADP+ <=> Acetoacetyl-CoA + NADPH + H+ (R01976, EC 1.1.1.157). Catalysed by 3-hydroxybutyryl-CoA dehydrogenase: PP1Y_AT1056.
* (R)-3-Hydroxybutanoyl-CoA <=> Acetoacetyl-CoA. (R)-3-Hydroxybutanoyl-CoA + NADP+ <=> Acetoacetyl-CoA + NADPH + H+ (R01977, EC 1.1.1.36). Catalysed by acetoacetyl-CoA reductase: PP1Y_AT785, PP1Y_Lpl1399.
* (R)-3-Hydroxybutanoyl-CoA <=> Poly-beta-hydroxybutyrate. n (R)-3-Hydroxybutanoyl-CoA <=> Poly-beta-hydroxybutyrate + n CoA (R04254, EC 2.3.1.304). Catalysed by poly[(R)-3-hydroxyalkanoate] polymerase subunit PhaC: PP1Y_AT16852, PP1Y_AT8819.
* Poly-beta-hydroxybutyrate <=> (R)-3-((R)-3-Hydroxybutanoyloxy)butanoate. Poly-beta-hydroxybutyrate + H2O <=> Poly[(R)-3-hydroxybutanoate]x + (R)-3-((R)-3-Hydroxybutanoyloxy)butanoate (R05118, EC 3.1.1.75). Catalysed by poly(3-hydroxybutyrate) depolymerase: PP1Y_AT21191, PP1Y_AT8978.
* Maleic acid <=> Fumarate (R01087, EC 5.2.1.1). Catalysed by maleate isomerase: PP1Y_AT10593.

## Compounds on the reference map, across all species
Pyruvate; Acetyl-CoA; L-Glutamate; 2-Oxoglutarate; Succinate; Succinyl-CoA; Fumarate; Methanol; Butanoyl-CoA; Acetoacetate; Acetone; Succinate semialdehyde; Butanoic acid; Acetoacetyl-CoA; 4-Aminobutanoate; (S)-3-Hydroxy-3-methylglutaryl-CoA; (R)-Malate; Diacetyl; (R)-Acetoin; Crotonoyl-CoA; 4-Hydroxybutanoic acid; (R)-3-Hydroxybutanoate; (S)-3-Hydroxybutanoyl-CoA; Maleic acid; Butanal; (S)-Acetoin; Propan-2-ol; Vinylacetyl-CoA; Glutaconyl-1-CoA; Butanoylphosphate; 2-Hydroxyglutarate; (R,R)-Butane-2,3-diol; (S,S)-Butane-2,3-diol; 2-Hydroxyglutaryl-CoA; (R)-3-Hydroxybutanoyl-CoA; (R)-3-((R)-3-Hydroxybutanoyloxy)butanoate; (S)-2-Acetolactate; 1-Butanol; Poly-beta-hydroxybutyrate; 3-Butynoate; 3-Butyn-1-al; 3-Butyn-1-ol; 4-Hydroxybutyryl-CoA; Methyl acetate; meso-2,3-Butanediol; Propane; Butane

This pathway is Butanoate metabolism - Novosphingobium sp. PP1Y.
KEGG pathway npp00650
Class: Metabolism > Carbohydrate metabolism

## Related pathways
* Glycolysis / Gluconeogenesis; Citrate cycle (TCA cycle); Alanine, aspartate and glutamate metabolism; Arginine and proline metabolism; Pyruvate metabolism; Vitamin B6 metabolism
